A KEGG organism pathway
Organism: Acropora digitifera (stony coral) (Eukaryotes > Animals > other Eumetazoa > Cnidarians)
Derived from the reference map by orthology, which does not show that the pathway is active here.

## Interactions and regulation (reference wiring, genes placed by orthology)
* 107346271 [PTEN] inhibits Phosphatidylinositol-3,4,5-trisphosphate by dephosphorylation.
* Phosphatidylinositol-3,4,5-trisphosphate activates 107355943 [PDPK1].
* 107355943 [PDPK1] activates 107341833 [AKT]/107341861 [AKT] by phosphorylation.
* 107341833 [AKT]/107341861 [AKT] inhibits the complex of 107346885 [TSC2] + 107357403 [TSC1] by phosphorylation.
* The complex of 107346885 [TSC2] + 107357403 [TSC1] inhibits 107357711 [RHEB].
* 107357711 [RHEB] activates the complex of 107355961 [RAPTOR] + 107340830 [DEPTOR] + 107339137 [MTOR] + 107356414 [MLST8].
* The complex of 107355961 [RAPTOR] + 107340830 [DEPTOR] + 107339137 [MTOR] + 107356414 [MLST8] activates 107338863 [IGBP1] and 107336556 [RPS6KB]/107339103 [RPS6KB].
* The complex of 107355961 [RAPTOR] + 107340830 [DEPTOR] + 107339137 [MTOR] + 107356414 [MLST8] inhibits 107335367 [ULK2] and 107332777 [ATG13] by phosphorylation.
* 107336556 [RPS6KB]/107339103 [RPS6KB] indirectly inhibits 107342456 [IRS1].
* 107342456 [IRS1] activates 107327044 [PIK3CA_B_D]/107335159 [PIK3R1_2_3].
* 107327044 [PIK3CA_B_D]/107335159 [PIK3R1_2_3] activates Phosphatidylinositol-3,4,5-trisphosphate by phosphorylation.
* 107338863 [IGBP1] activates 107352888 [PPP2C].
* 107352888 [PPP2C] inhibits 107335367 [ULK2] by dephosphorylation.
* 107335367 [ULK2] activates 107346256 [ATG2], 107335037 [RB1CC1], 107332777 [ATG13] and 107339303 [BECN]/107355806 [BECN] by phosphorylation.
* 107335367 [ULK2] activates 107327338 [ATG14L]/107330848 [ATG14L].
* 107335367 [ULK2] binds 107356480 [ATG101].
* 107332777 [ATG13] activates 107331959 [ATG9], 107327338 [ATG14L]/107330848 [ATG14L] and 107335328 [VMP1].
* 107332777 [ATG13] binds 107335037 [RB1CC1] and 107356480 [ATG101].
* 107335037 [RB1CC1] activates 107337974 [ATG16L1].
* 107335328 [VMP1] activates 107339303 [BECN]/107355806 [BECN].
* 107339303 [BECN]/107355806 [BECN] activates 107334220 [PIK3C3].
* 107334220 [PIK3C3] activates 1-Phosphatidyl-D-myo-inositol by phosphorylation.
* 107327338 [ATG14L]/107330848 [ATG14L] binds 107339303 [BECN]/107355806 [BECN].
* 107346256 [ATG2] binds 107354996 [WIPI1_2]/107332039 [WDR45]/107339835 [WDR45].
* 107354996 [WIPI1_2]/107332039 [WDR45]/107339835 [WDR45] activates 107337974 [ATG16L1].
* 107333306 [KRAS]/107341671 [RRAS2] indirectly activates 107355943 [PDPK1].
* 107334270 [MAP2K1] activates 107335330 [ERK] by phosphorylation.
* 107335330 [ERK] activates the complex of 107346885 [TSC2] + 107357403 [TSC1] by phosphorylation.
* 107340830 [DEPTOR] inhibits 107339137 [MTOR].
* 107348338 [C9ORF72] activates 107344631 [RAB39B].
* 107344631 [RAB39B] binds GDP.
* 107344631 [RAB39B] binds GTP.
* 107338191 [RAB1A]/107338193 [RAB1A]/107354890 [RAB1A] activates 107348338 [C9ORF72].
* 107348338 [C9ORF72] binds 107335367 [ULK2], 107332777 [ATG13] and 107335037 [RB1CC1].
* 107349483 [BNIP3] inhibits 107357711 [RHEB] and the complex of 107334727 [BCL2] + 107338725 [BCL2L1]/107358260 [BCL2L1].
* The complex of 107334727 [BCL2] + 107338725 [BCL2L1]/107358260 [BCL2L1] inhibits 107339303 [BECN]/107355806 [BECN].
* The complex of 107332436 [RRAGA_B] + 107329571 [RRAGC_D]/107336962 [RRAGC_D] activates the complex of 107355961 [RAPTOR] + 107340830 [DEPTOR] + 107339137 [MTOR] + 107356414 [MLST8].
* 107356414 [MLST8] binds 107339137 [MTOR].
* 107337949 [STK11] activates 107338938 [PRKAA] by phosphorylation.
* 107338938 [PRKAA] activates the complex of 107346885 [TSC2] + 107357403 [TSC1] by phosphorylation.
* 107338938 [PRKAA] inhibits 107355961 [RAPTOR] by phosphorylation.
* 107355961 [RAPTOR] binds 107339137 [MTOR].
* 107334495 [CAMKK2] activates 107338938 [PRKAA] by phosphorylation.
* 107335569 [MAP3K7] activates 107338938 [PRKAA] by phosphorylation.
* 107358053 [PKA] inhibits 107338938 [PRKAA], 107335367 [ULK2], 107332777 [ATG13] and 107331794 [GABARAP] group (107331794 [GABARAP], 107335880 [GABARAP], 107333304 [MAP1LC], 107337675 [MAP1LC]) by phosphorylation.
* 107330393 [TRAF6] group (107330393 [TRAF6], 107332219 [TRAF6], 107345490 [TRAF6], 107354397 [TRAF6], 107355733 [TRAF6], 107355734 [TRAF6], 107355736 [TRAF6], 107355817 [TRAF6], 107355819 [TRAF6]) activates 107335367 [ULK2] by ubiquitination.
* 107345702 [TP53INP2] activates 107335328 [VMP1] and 107331794 [GABARAP] group.
* 107348212 [SUPT20H]/107357555 [SUPT20H] activates 107331959 [ATG9].
* 107354081 [UVRAG] indirectly inhibits 107327338 [ATG14L]/107330848 [ATG14L].
* 107354081 [UVRAG] activates 107339303 [BECN]/107355806 [BECN].
* 107329655 [ERN1]/107358059 [ERN1] indirectly activates 107341807 [JNK].
* 107341807 [JNK] inhibits the complex of 107334727 [BCL2] + 107338725 [BCL2L1]/107358260 [BCL2L1] by phosphorylation.
* 107336571 [EIF2AK4] activates 107335867 [EIF2S1] by phosphorylation.
* 107331934 [PIK3R4]/107335954 [PIK3R4]/107343667 [PIK3R4] activates 107334220 [PIK3C3].
* 107351736 [MTMR3_4] inhibits 1-Phosphatidyl-1D-myo-inositol 3-phosphate by dephosphorylation.
* 1-Phosphatidyl-1D-myo-inositol 3-phosphate activates 107354996 [WIPI1_2]/107332039 [WDR45]/107339835 [WDR45] and 107331428 [ZFYVE1].
* 107330431 [MTMR14]/107342002 [MTMR14] inhibits 1-Phosphatidyl-1D-myo-inositol 3-phosphate by dephosphorylation.
* 107345006 [ATG7] activates 107331794 [GABARAP] group.
* 107337974 [ATG16L1] binds 107332952 [ATG5].
* 107344268 [RAB33B] activates 107337974 [ATG16L1].
* The complex of 107332952 [ATG5] + 107337974 [ATG16L1] activates 107333098 [ATG3].
* The complex of 107332952 [ATG5] + 107337974 [ATG16L1] indirectly activates 107331794 [GABARAP] group.
* 107333098 [ATG3] activates 107331794 [GABARAP] group.
* 107338387 [ATG4]/107356150 [ATG4] activates 107331794 [GABARAP] group.
* Phosphatidylethanolamine binds 107331794 [GABARAP] group.
* 107331794 [GABARAP] group binds 107347923 [NBR1]/107350517 [TAX1BP1]/107336788 [WDFY3].
* 107347923 [NBR1]/107350517 [TAX1BP1]/107336788 [WDFY3] binds 107345265 [RP-L40e]/107332272 [UBB_C].
* 107331285 [YKT6] binds 107339551 [SNAP29].
* 107331794 [GABARAP] group binds 107345375 [EPG5], 107332091 [PLEKHM1], 107328306 [VPS16] group (107328306 [VPS16], 107343574 [VPS16], 107333267 [VPS18], 107354128 [VPS33A], 107332518 [VPS39], 107349751 [VPS41]) and 107337604 [GORASP].
* 107345375 [EPG5] binds 107331083 [RAB7A].
* 107337604 [GORASP] binds 107338658 [LAMP1_2]/107338672 [LAMP1_2]/107338727 [LAMP1_2].
* 107328306 [VPS16] group binds 107331083 [RAB7A].
* 107332091 [PLEKHM1] binds 107331083 [RAB7A].

## Genes
* 107342456: insulin receptor substrate 1-B-like [K16172]
* 107327044: phosphatidylinositol 4,5-bisphosphate 3-kinase catalytic subunit beta isoform-like [K00922; EC 2.7.1.153]
* 107335159: phosphatidylinositol 3-kinase regulatory subunit alpha-like [K02649]
* 107355943: 3-phosphoinositide-dependent protein kinase 1-like [K06276; EC 2.7.11.1]
* 107341833: RAC-alpha serine/threonine-protein kinase-like [K04456; EC 2.7.11.1]
* 107341861: RAC-alpha serine/threonine-protein kinase-like [K04456; EC 2.7.11.1]
* 107346271: phosphatidylinositol 3,4,5-trisphosphate 3-phosphatase and dual-specificity protein phosphatase PTEN-like [K01110; EC 3.1.3.16, 3.1.3.48, 3.1.3.67]
* 107333306: GTPase HRas [K07827]
* 107341671: ras-like protein RAS2 [K07830]
* 107334270: dual specificity mitogen-activated protein kinase kinase 2-like [K04368; EC 2.7.12.2]
* 107335330: mitogen-activated protein kinase 1-like [K04371; EC 2.7.11.24]
* 107346885: tuberin-like [K07207]
* 107357403: hamartin-like [K07206]
* 107349483: BCL2/adenovirus E1B 19 kDa protein-interacting protein 3-like [K15464]
* 107357711: GTP-binding protein Rheb-like [K07208]
* 107355961: regulatory-associated protein of mTOR-like [K07204]
* 107340830: DEP domain-containing mTOR-interacting protein-like [K20402]
* 107339137: serine/threonine-protein kinase mTOR-like [K07203; EC 2.7.11.1]
* 107356414: target of rapamycin complex subunit lst8-like [K08266]
* 107336556: serine/threonine-protein kinase AtPK1/AtPK6-like [K04688; EC 2.7.11.1]
* 107339103: ribosomal protein S6 kinase beta-like [K04688; EC 2.7.11.1]
* 107338863: uncharacterized LOC107338863 [K17606]
* 107352888: serine/threonine-protein phosphatase 2A catalytic subunit beta isoform [K04382; EC 3.1.3.16]
* 107335367: serine/threonine-protein kinase ULK2-like [K08269; EC 2.7.11.1]
* 107332777: autophagy-related protein 13-like [K08331]
* 107356480: autophagy-related protein 101-like [K19730]
* 107335037: RB1-inducible coiled-coil protein 1-like [K17589]
* 107346256: autophagy-related protein 2 homolog B-like [K17906]
* 107354996: WD repeat domain phosphoinositide-interacting protein 2-like [K17908]
* 107332039: WD repeat domain phosphoinositide-interacting protein 3-like [K22991]
* 107339835: WD repeat domain phosphoinositide-interacting protein 4-like [K22991]
* 107331959: autophagy-related protein 9A-like [K17907]
* 107348212: transcription factor SPT20 homolog [K21245]
* 107357555: transcription factor SPT20 homolog [K21245]
* 107348338: protein C9orf72-like [K23609]
* 107344631: ras-related protein Rab-39B-like [K07925]
* 107358025: serine/threonine-protein kinase TBK1-like [K05410; EC 2.7.11.10]
* 107338191: ras-related protein Rab-1A [K07874]
* 107338193: ras-related protein Rab-1A-like [K07874]
* 107354890: ras-related protein Rab-1B-like [K07874]
* 107332436: ras-related GTP-binding protein A-like [K16185]
* 107329571: ras-related GTP-binding protein C-like [K16186]
* 107336962: ras-related GTP-binding protein C-like [K16186]
* 107337949: serine/threonine-protein kinase STK11-like [K07298; EC 2.7.11.1]
* 107338938: 5'-AMP-activated protein kinase catalytic subunit alpha-2-like [K07198; EC 2.7.11.31]
* 107358053: cAMP-dependent protein kinase catalytic subunit alpha-like [K04345; EC 2.7.11.11]
* 107341807: stress-activated protein kinase JNK-like [K04440; EC 2.7.11.24]
* 107334727: apoptosis regulator Bcl-2-like [K02161]
* 107338725: apoptosis regulator R1-like [K04570]
* 107358260: apoptosis regulator R1-like [K04570]
* 107339303: beclin-1-like [K08334]
* 107355806: beclin-1-like [K08334]
* 107331934: phosphoinositide 3-kinase regulatory subunit 4-like [K08333; EC 2.7.11.1]
* 107335954: phosphoinositide 3-kinase regulatory subunit 4-like [K08333; EC 2.7.11.1]
* 107343667: phosphoinositide 3-kinase regulatory subunit 4-like [K08333; EC 2.7.11.1]
* 107334220: phosphatidylinositol 3-kinase catalytic subunit type 3-like [K00914; EC 2.7.1.137]
* 107327338: beclin 1-associated autophagy-related key regulator-like [K17889]
* 107330848: beclin 1-associated autophagy-related key regulator-like [K17889]
* 107330393: TNF receptor-associated factor 6-like [K03175; EC 2.3.2.27]
* 107332219: TNF receptor-associated factor 6-like [K03175; EC 2.3.2.27]
* 107345490: TNF receptor-associated factor 4-like [K03175; EC 2.3.2.27]
* 107354397: TNF receptor-associated factor 6-like [K03175; EC 2.3.2.27]
* 107355733: TNF receptor-associated factor 6-like [K03175; EC 2.3.2.27]
* 107355734: TNF receptor-associated factor 6-like [K03175; EC 2.3.2.27]
* 107355736: TNF receptor-associated factor 6-like [K03175; EC 2.3.2.27]
* 107355817: TNF receptor-associated factor 6-like [K03175; EC 2.3.2.27]
* 107355819: TNF receptor-associated factor 6-like [K03175; EC 2.3.2.27]
* 107345702: tumor protein p53-inducible nuclear protein 2-like [K21247]
* 107335328: vacuole membrane protein 1-like [K21248]
* 107354081: UV radiation resistance associated protein-like [K21249]
* 107334495: calcium/calmodulin-dependent protein kinase kinase 1-like [K07359; EC 2.7.11.17]
* 107335569: mitogen-activated protein kinase kinase kinase 7-like [K04427; EC 2.7.11.25]
* 107329655: serine/threonine-protein kinase/endoribonuclease IRE1-like [K08852; EC 2.7.11.1, 3.1.26.-]
* 107358059: uncharacterized LOC107358059 [K08852; EC 2.7.11.1, 3.1.26.-]
* 107336571: eIF-2-alpha kinase GCN2-like [K16196; EC 2.7.11.1]
* 107335867: eukaryotic translation initiation factor 2 subunit 1-like [K03237]
* 107351736: myotubularin-related protein 3-like [K18082; EC 3.1.3.48, 3.1.3.64, 3.1.3.95]
* 107330431: uncharacterized LOC107330431 [K18086; EC 3.1.3.64, 3.1.3.95]
* 107342002: myotubularin-related protein 14-like [K18086; EC 3.1.3.64, 3.1.3.95]
* 107331428: zinc finger FYVE domain-containing protein 1-like [K17603]
* 107332952: autophagy protein 5-like [K08339]
* 107337974: autophagy-related protein 16-1-like [K17890]
* 107345006: ubiquitin-like modifier-activating enzyme ATG7 [K08337]
* 107353597: ubiquitin-like-conjugating enzyme ATG10 [K17888]
* 107333098: ubiquitin-like-conjugating enzyme ATG3 [K08343]
* 107344268: putative Ras-related protein Rab-33 [K07920]
* 107331794: gamma-aminobutyric acid receptor-associated protein [K08341]
* 107335880: gamma-aminobutyric acid receptor-associated protein-like 2 [K08341]
* 107333304: microtubule-associated proteins 1A/1B light chain 3A-like [K10435]
* 107337675: microtubule-associated proteins 1A/1B light chain 3C-like [K10435]
* 107338387: cysteine protease ATG4B-like [K08342; EC 3.4.22.-]
* 107356150: cysteine protease ATG4D-like [K08342; EC 3.4.22.-]
* 107347923: next to BRCA1 gene 1 protein-like [K17987]
* 107350517: tax1-binding protein 1 homolog B-like [K21347]
* 107336788: WD repeat and FYVE domain-containing protein 3-like [K22262]
* 107345265: ubiquitin-60S ribosomal protein L40 [K02927]
* 107332272: polyubiquitin-C-like [K08770]
* 107339551: synaptosomal-associated protein 29-like [K08509]
* 107331285: synaptobrevin homolog YKT6-like [K08516]
* 107345375: ectopic P granules protein 5 homolog [K23883]
* 107332091: run domain Beclin-1-interacting and cysteine-rich domain-containing protein-like [K23282]
* 107328306: vacuolar protein sorting-associated protein 16 homolog [K20180]
* 107343574: vacuolar protein sorting-associated protein 16 homolog [K20180]
* 107333267: vacuolar protein sorting-associated protein 18 homolog [K20181]
* 107354128: vacuolar protein sorting-associated protein 33A-like [K20182]
* 107332518: vam6/Vps39-like protein [K20183]
* 107349751: vacuolar protein sorting-associated protein 41 homolog [K20184]
* 107337604: Golgi reassembly-stacking protein 2-like [K26797]
* 107331083: ras-related protein Rab-7a-like [K07897; EC 3.6.5.2]
* 107338658: lysosome-associated membrane glycoprotein 1-like [K06528]
* 107338672: lysosome-associated membrane glycoprotein 1-like [K06528]
* 107338727: putative GPI-anchored protein PB15E9.01c [K06528]
* 107346156: cathepsin D-like [K01379; EC 3.4.23.5]
* 107330622: cathepsin L1-like [K01365; EC 3.4.22.15]
* 107337135: cathepsin L-like [K01365; EC 3.4.22.15]
* 107337195: cathepsin L1-like [K01365; EC 3.4.22.15]
* 107343873: cathepsin L1-like [K01365; EC 3.4.22.15]
* 107343875: cathepsin L-like [K01365; EC 3.4.22.15]
* 107343877: cathepsin L1-like [K01365; EC 3.4.22.15]
* 107347457: cathepsin L1-like [K01365; EC 3.4.22.15]
* 107344399: cathepsin B-like cysteine proteinase 4 [K01363; EC 3.4.22.1]
* 107344903: cathepsin B-like cysteine proteinase 4 [K01363; EC 3.4.22.1]
* 107350137: cathepsin B-like [K01363; EC 3.4.22.1]

This pathway is Autophagy - animal - Acropora digitifera (stony coral).
KEGG pathway adf04140
Class: Cellular Processes > Transport and catabolism
